Organism: Rhodovulum adriaticum. Proteins placed by automatic annotation (unreviewed entries).

Sub-pathway: GMP from guanine
Step 1 of 1: hypoxanthine phosphoribosyltransferase (EC 2.4.2.8); xanthine phosphoribosyltransferase (EC 2.4.2.22). Genes: gpt (EV656_103128, A0A4R2NUZ9)
  GMP + diphosphate = guanine + 5-phospho-alpha-D-ribose 1-diphosphate [RHEA:25424]
  IMP + diphosphate = hypoxanthine + 5-phospho-alpha-D-ribose 1-diphosphate [RHEA:17973]
  XMP + diphosphate = xanthine + 5-phospho-alpha-D-ribose 1-diphosphate [RHEA:10800]

Pathway: GMP biosynthesis via salvage pathway (purine metabolism) in Rhodovulum adriaticum.
